L-homocysteine biosynthesis in Neolewinella litorea

Class: Amino-acid biosynthesis. Proteins placed by automatic annotation (unreviewed entries).

Sub-pathway: L-homocysteine from S-adenosyl-L-homocysteine
Step 1 of 1: adenosylhomocysteinase (EC 3.13.2.1). Genes: ahcY (E4021_03575, A0A4S4NTA3)
  S-adenosyl-L-homocysteine + H2O = L-homocysteine + adenosine [RHEA:21708]
